Organism: Trichuris muris. Proteins placed by automatic annotation (unreviewed entries).

Member: retinol O-fatty-acyltransferase (EC 2.3.1.76); diacylglycerol O-acyltransferase (EC 2.3.1.20). Genes: A0A5S6R0T6
  1-O-(9Z-octadecenyl)-glycerol + (9Z)-octadecenoyl-CoA = 1-O-(9Z-octadecyl)-3-(9Z-octadecenoyl)-glycerol + CoA [RHEA:55340]
  1-octadecanoyl-2-(5Z,8Z,11Z,14Z-eicosatetraenoyl)-sn-glycerol + (9Z)-octadecenoyl-CoA = 1-octadecanoyl-2-(5Z,8Z,11Z,14Z)-eicosatetraenoyl-3-(9Z)-octadecenoyl-sn-glycerol + CoA [RHEA:38307]
  2-(9Z-octadecenoyl)-glycerol + hexadecanoyl-CoA = 1-hexadecanoyl-2-(9Z-octadecenoyl)-sn-glycerol + CoA [RHEA:38071]
  1,2-di-(9Z-octadecenoyl)-glycerol + (9Z)-octadecenoate + H(+) = 1,2,3-tri-(9Z-octadecenoyl)-glycerol + H2O [RHEA:38379]
  hexadecan-1-ol + hexadecanoyl-CoA = hexadecyl hexadecanoate + CoA [RHEA:38167]
  13-cis-retinol + hexadecanoyl-CoA = 13-cis-retinyl hexadecanoate + CoA [RHEA:55296]
  hexadecane-1,2-diol + 2 hexadecanoyl-CoA = 1,2-O,O-dihexadecanoyl-1,2-hexadecanediol + 2 CoA [RHEA:38211]
  1,2-di-(9Z-octadecenoyl)-sn-glycerol + (9Z)-octadecenoyl-CoA = 1,2,3-tri-(9Z-octadecenoyl)-glycerol + CoA [RHEA:38219]
  1,3-di-(9Z-octadecenoyl)-glycerol + (9Z)-octadecenoyl-CoA = 1,2,3-tri-(9Z-octadecenoyl)-glycerol + CoA [RHEA:38435]
  all-trans-retinol + an acyl-CoA = an all-trans-retinyl ester + CoA [RHEA:11488]
  1-O-(9Z-octadecyl)-3-(9Z-octadecenoyl)-glycerol + (9Z)-octadecenoyl-CoA = 1-O-(9Z-octadecenyl)-2,3-di-(9Z-octadecenoyl)glycerol + CoA [RHEA:55344]
  2,3-di-(9Z)-octadecenoyl-sn-glycerol + (9Z)-octadecenoyl-CoA = 1,2,3-tri-(9Z-octadecenoyl)-glycerol + CoA [RHEA:38439]
  an acyl-CoA + a 1,2-diacyl-sn-glycerol = a triacyl-sn-glycerol + CoA [RHEA:10868]
  1,2-di-(9Z-octadecenoyl)-sn-glycerol + hexadecanoyl-CoA = 1,2-di-(9Z)-octadecenoyl-3-hexadecanoyl-sn-glycerol + CoA [RHEA:38163]
  hexadecane-1,2-diol + hexadecanoyl-CoA = 2-hydroxyhexadecyl hexadecanoate + CoA [RHEA:38171]
  all-trans-retinol + hexadecanoyl-CoA = all-trans-retinyl hexadecanoate + CoA [RHEA:38175]
  2-(9Z-octadecenoyl)-glycerol + (9Z)-octadecenoyl-CoA = 1,2-di-(9Z-octadecenoyl)-sn-glycerol + CoA [RHEA:37911]
  1-(9Z-octadecenoyl)-glycerol + (9Z)-octadecenoyl-CoA = 1,2-di-(9Z-octadecenoyl)-glycerol + CoA [RHEA:37915]

Pathway: glycerolipid metabolism (lipid metabolism) in Trichuris muris.
